Ubiquinone biosynthesis in Acromyrmex heyeri

Class: Cofactor biosynthesis. Proteins placed by automatic annotation (unreviewed entries).

Other members. Genes: Coq9 (G6Z77_0010254, A0A836FVM7)
